Pathway: Oxidative phosphorylation - Halomonas sp. R57-5
KEGG pathway ham00190
Organism: Halomonas sp. R57-5 (Prokaryotes > Bacteria > other Gammaproteobacteria > Halomonas)
The steps and any description are KEGG's general ones. This genome's genes are matched to them by orthology.
Class: Metabolism > Energy metabolism

Reactions:
- Succinate + Quinone => Fumarate + Hydroquinone. Quinone + Succinate <=> Hydroquinone + Fumarate (R02164, EC 1.3.5.1). Catalysed by succinate dehydrogenase flavoprotein subunit: HALO3400; succinate dehydrogenase iron-sulfur subunit: HALO3399; succinate dehydrogenase cytochrome b subunit: HALO3402; succinate dehydrogenase membrane anchor subunit: HALO3401; succinate dehydrogenase flavoprotein subunit: HALO0683; succinate dehydrogenase iron-sulfur subunit: HALO0684; succinate dehydrogenase subunit C: HALO0685; succinate dehydrogenase subunit D: HALO0686.

Other genes on the map:
- HALO1832: FAD-dependent pyridine nucleotide-disulfide oxidoreductase [K03885; EC 1.6.5.9]
- HALO2943: Ubiquinol-cytochrome c reductase iron-sulfur subunit [K00411; EC 7.1.1.8]
- HALO2942: Cytochrome b [K00412]
- HALO2941: Cytochrome c1 [K00413]
- HALO2296: Protoheme IX farnesyltransferase [K02257; EC 2.5.1.141]
- HALO3565: Protoheme IX farnesyltransferase [K02257; EC 2.5.1.141]
- HALO3566: Cytochrome o ubiquinol oxidase protein CyoD [K02300]
- HALO2291: Cytochrome c oxidase subunit 3 [K02276; EC 7.1.1.9]
- HALO2289: Cytochrome c oxidase, subunit I bacterial type [K02274; EC 7.1.1.9]
- HALO1977: Cytochrome c oxidase subunit 1 [K15408; EC 7.1.1.9]
- HALO2288: Cytochrome c oxidase subunit 2 [K02275; EC 7.1.1.9]
- HALO1976: Cytochrome c oxidase subunit 2 [K02275; EC 7.1.1.9]
- HALO2290: Cytochrome c oxidase assembly protein CtaG/Cox11 [K02258]
- HALO2295: Heme A synthase [K02259; EC 1.17.99.9]
- HALO1104: Cytochrome c oxidase subunit 1 [K00404; EC 7.1.1.9]
- HALO1103: Cbb3-type cytochrome c oxidase subunit II [K00405]
- HALO1102: Putative uncharacterized protein [K00407]
- HALO1101: Cbb3-type cytochrome c oxidase subunit [K00406]
- HALO3567: Cytochrome o ubiquinol oxidase, subunit III [K02299]
- HALO3568: Cytochrome o ubiquinol oxidase, subunit I [K02298; EC 7.1.1.3]
- HALO3569: Bo-type ubiquinol oxidase, subunit II [K02297; EC 7.1.1.3]
- HALO0985: Cytochrome d ubiquinol oxidase subunit 1 [K00425; EC 7.1.1.7]
- HALO2275: Cytochrome d ubiquinol oxidase subunit 1 [K00425; EC 7.1.1.7]
- HALO0986: Cytochrome d ubiquinol oxidase subunit 2 [K00426; EC 7.1.1.7]
- HALO2276: Cytochrome d ubiquinol oxidase, subunit II [K00426; EC 7.1.1.7]
- HALO0987: Putative uncharacterized protein [K00424; EC 7.1.1.7]
- HALO2703: ATP synthase subunit alpha [K02111; EC 7.1.2.2, 7.2.2.1]
- HALO4562: ATP synthase subunit alpha [K02111; EC 7.1.2.2, 7.2.2.1]
- HALO2696: ATP synthase subunit beta [K02112; EC 7.1.2.2, 7.2.2.1]
- HALO4564: ATP synthase subunit beta [K02112; EC 7.1.2.2, 7.2.2.1]
- HALO2704: Putative ATP synthase F0F1 gamma subunit [K02115]
- HALO4563: ATP synthase subunit gamma [K02115]
- HALO4561: ATP synthase subunit delta [K02113]
- HALO2697: ATP synthase epsilon chain [K02114]
- HALO4565: ATP synthase epsilon subunit [K02114]
- HALO2700: ATP synthase subunit A [K02108]
- HALO4558: ATP synthase subunit A [K02108]
- HALO2702: ATP synthase subunit B [K02109]
- HALO4560: ATP synthase subunit B [K02109]
- HALO2701: H+-transporting two-sector ATPase, C subunit [K02110]
- HALO4559: ATP synthase subunit c [K02110]
- HALO2627: Inorganic pyrophosphatase [K01507; EC 3.6.1.1]
- HALO1035: Polyphosphate kinase [K00937; EC 2.7.4.1]

Modules complete in this genome:
- Fumarate reductase, prokaryotes (M00150)
- Cytochrome c oxidase, cbb3-type (M00156)
- Cytochrome bd ubiquinol oxidase (M00153)
- Succinate dehydrogenase, prokaryotes (M00149)
- Cytochrome bc1 complex respiratory unit (M00151)
- Cytochrome c oxidase, prokaryotes (M00155)
- Cytochrome o ubiquinol oxidase (M00417)
- F-type ATPase, prokaryotes and chloroplasts (M00157)
